Pantothenate and CoA biosynthesis - Exiguobacterium acetylicum
KEGG pathway eace00770
Organism: Exiguobacterium acetylicum (Prokaryotes > Bacteria > Bacilli > Exiguobacterium)
The steps and any description are KEGG's general ones. This genome's genes are matched to them by orthology.
Class: Metabolism > Metabolism of cofactors and vitamins

Pantothenate biosynthesis, valine/L-aspartate => pantothenate (module M00119, complete in this genome):
1) L-Valine <=> 3-Methyl-2-oxobutanoic acid. L-Valine + 2-Oxoglutarate <=> 3-Methyl-2-oxobutanoic acid + L-Glutamate (R01214, EC 2.6.1.42). Catalysed by branched-chain amino acid aminotransferase: KKI46_02780.
2) 3-Methyl-2-oxobutanoic acid => 2-Dehydropantoate. 5,10-Methylenetetrahydrofolate + 3-Methyl-2-oxobutanoic acid + H2O <=> Tetrahydrofolate + 2-Dehydropantoate (R01226, EC 2.1.2.11). Catalysed by 3-methyl-2-oxobutanoate hydroxymethyltransferase: panB (KKI46_10055).
3) 2-Dehydropantoate <=> (R)-Pantoate. (R)-Pantoate + NADP+ <=> 2-Dehydropantoate + NADPH + H+ (R02472, EC 1.1.1.169). Catalysed by 2-dehydropantoate 2-reductase: KKI46_06560, KKI46_11010, KKI46_16150.
4) New starting compound: L-Aspartate => beta-Alanine. L-Aspartate <=> beta-Alanine + CO2 (R00489, EC 4.1.1.11). Catalysed by aspartate 1-decarboxylase: panD (KKI46_10045).
5) (R)-Pantoate + beta-Alanine => Pantothenate. ATP + (R)-Pantoate + beta-Alanine <=> AMP + Diphosphate + Pantothenate (R02473, EC 6.3.2.1). Catalysed by pantoate--beta-alanine ligase: panC (KKI46_10050).

Coenzyme A biosynthesis, pantothenate => CoA (module M00120, complete in this genome):
1) Pantothenate => D-4'-Phosphopantothenate. ATP + Pantothenate <=> ADP + D-4'-Phosphopantothenate (R03018, EC 2.7.1.33). Catalysed by type III pantothenate kinase: KKI46_00400.
2) D-4'-Phosphopantothenate => (R)-4'-Phosphopantothenoyl-L-cysteine. CTP + D-4'-Phosphopantothenate + L-Cysteine <=> CMP + Diphosphate + (R)-4'-Phosphopantothenoyl-L-cysteine (R04231, EC 6.3.2.5). Catalysed by phosphopantothenoylcysteine decarboxylase / phosphopantothenate---cysteine ligase: coaBC (KKI46_10800).
3) (R)-4'-Phosphopantothenoyl-L-cysteine => Pantetheine 4'-phosphate. (R)-4'-Phosphopantothenoyl-L-cysteine <=> Pantetheine 4'-phosphate + CO2 (R03269, EC 4.1.1.36). Catalysed by phosphopantothenoylcysteine decarboxylase / phosphopantothenate---cysteine ligase: coaBC.
4) Pantetheine 4'-phosphate <=> Dephospho-CoA. ATP + Pantetheine 4'-phosphate <=> Diphosphate + Dephospho-CoA (R03035, EC 2.7.7.3). Catalysed by pantetheine-phosphate adenylyltransferase: coaD (KKI46_11035).
5) Dephospho-CoA => CoA. ATP + Dephospho-CoA <=> ADP + CoA (R00130, EC 2.7.1.24). Catalysed by dephospho-CoA kinase: coaE (KKI46_12145).

Further reactions:
* 3-Aminopropanal => beta-Alanine. 3-Aminopropanal + NAD+ + H2O <=> beta-Alanine + NADH + H+ (R00904, EC 1.2.1.3). Catalysed by aldehyde dehydrogenase (NAD+): KKI46_02290, KKI46_03290.
* CoA + Apo-[acyl-carrier protein] => Acyl-carrier protein + Adenosine 3',5'-bisphosphate. CoA + Apo-[acyl-carrier protein] <=> Adenosine 3',5'-bisphosphate + Acyl-carrier protein (R01625, EC 2.7.8.7). Catalysed by holo-[acyl-carrier protein] synthase: acpS (KKI46_15240).
* Pyruvate => (S)-2-Acetolactate. (S)-2-Acetolactate + CO2 <=> 2 Pyruvate (R00226, EC 2.2.1.6). Catalysed by acetolactate synthase I/II/III large subunit: KKI46_01610, alsS (KKI46_12450).
* Pantetheine => Pantetheine 4'-phosphate. ATP + Pantetheine <=> ADP + Pantetheine 4'-phosphate (R02971, EC 2.7.1.33). Catalysed by type III pantothenate kinase: KKI46_00400.
* N-((R)-Pantothenoyl)-L-cysteine => (R)-4'-Phosphopantothenoyl-L-cysteine. ATP + N-((R)-Pantothenoyl)-L-cysteine <=> ADP + (R)-4'-Phosphopantothenoyl-L-cysteine (R04391, EC 2.7.1.33). Catalysed by type III pantothenate kinase: KKI46_00400.

Modules complete in this genome:
* Pantothenate biosynthesis, valine/L-aspartate => pantothenate (M00119)
* Coenzyme A biosynthesis, pantothenate => CoA (M00120)
